# Solute transport > carrier-mediated transport > VIT family > metal cation transporter (MEB)

Organism: Citrus clementina
Source: MapMan bin assignment (PLAZA 5.0)

Genes assigned to this bin (1):
- LOC18049613 (membrane protein of ER body-like protein)

Identifier: 24.2.12.2
Parent bin: Solute transport > carrier-mediated transport > VIT family
